Organism: Bacteroides caccae CL03T12C61. Proteins placed by automatic annotation (unreviewed entries).

Member: tagaturonate reductase (EC 1.1.1.58). Genes: uxaB (HMPREF1061_01929, I9Q065)
  D-altronate + NAD(+) = keto-D-tagaturonate + NADH + H(+) [RHEA:17813]
Member: mannonate dehydratase (EC 4.2.1.8). Genes: uxuA (HMPREF1061_02457, I8V0N3)
  D-mannonate = 2-dehydro-3-deoxy-D-gluconate + H2O [RHEA:20097]
Member: glucuronate isomerase (EC 5.3.1.12). Genes: uxaC (HMPREF1061_01927, I9PZG8)
  aldehydo-D-galacturonate = keto-D-tagaturonate [RHEA:27702]
  D-glucuronate = D-fructuronate [RHEA:13049]

Pathway: pentose and glucuronate interconversion (carbohydrate metabolism) in Bacteroides caccae CL03T12C61.
